Regulon: Csa18g035850 targets
Species: Camelina sativa
Database: PlantRegMap
Method: promoter motif matches that lie in conserved elements or pass the FunTFBS conservation filter

Targets with a functional binding site (FunTFBS) (109):
CRF5, Csa01g005250, Csa02g002040, Csa02g055300, Csa02g061890, Csa03g027800, Csa03g028950, Csa04g028800, Csa04g030600, Csa04g042180, Csa04g063220, Csa05g002870, Csa05g029940, Csa05g047240, Csa05g074960, Csa05g079650, Csa05g086020, Csa05g092210, Csa06g021300, Csa06g024270, Csa06g036980, Csa06g036990, Csa06g037370, Csa07g004080, Csa07g007420,
Csa07g015640, Csa07g032110, Csa07g032190, Csa07g035980, Csa07g036190, Csa07g050400, Csa07g054790, Csa07g061570, Csa08g010120, Csa08g011490, Csa08g022530, Csa08g023890, Csa08g061520, Csa09g041170, Csa09g048050, Csa09g067650, Csa09g067860, Csa09g067910, Csa09g088960, Csa09g091790, Csa10g009050, Csa10g009060, Csa10g011860, Csa10g018080, Csa10g018790,
Csa10g027940, Csa10g030290, Csa10g042770, Csa10g043200, Csa11g009970, Csa11g012700, Csa11g019750, Csa11g020510, Csa11g034640, Csa11g061450, Csa11g094200, Csa11g097320, Csa12g011610, Csa12g016490, Csa12g029350, Csa12g030140, Csa12g053230, Csa13g022520, Csa13g022960, Csa13g030750, Csa13g034060, Csa13g047040, Csa13g050410, Csa13g054100, Csa13g056420,
Csa14g002580, Csa14g026780, Csa14g032150, Csa15g022910, Csa15g024350, Csa15g027290, Csa15g027300, Csa15g044490, Csa15g084160, Csa16g007230, Csa16g015920, Csa16g030630, Csa16g030840, Csa16g030880, Csa16g040950, Csa16g041960, Csa16g046420, Csa16g047240, Csa17g010820, Csa17g034310, Csa17g055390, Csa18g023440, Csa18g030850, Csa18g034850, Csa18g037100,
Csa19g023930, Csa19g023940, Csa19g033890, Csa19g035920, Csa20g008510, Csa20g017540, Csa20g031900, Csa20g046120, Csa20g050410
